# beta-Lactam resistance - 'Nostoc azollae' 0708
KEGG pathway naz01501
Organism: 'Nostoc azollae' 0708 (Prokaryotes > Bacteria > Cyanobacteriota > Trichormus)
Genes are placed on KEGG's reference pathway by orthology. The organism may not use every step.
Only part of this genome's gene assignments is listed here.
Class: Human Diseases > Drug resistance: antimicrobial

## Interactions and regulation (reference wiring, genes placed by orthology)
  Key: -> activation, -| inhibition, => induced expression, =| repressed expression, --- binding, -+- dissociation, ..> indirect effect, -/- lost interaction, ... state change.
  Aazo_4223 [penP] -| beta-Lactam antibiotics
  beta-Lactam antibiotics -| Aazo_4703 [mrcA]; Aazo_3931 [mrdA]; Aazo_3955 [ftsI]; Aazo_1046 [acrB]
  beta-Lactam antibiotics -> Aazo_0470 [ampG] (indirect effect)
  Aazo_0470 [ampG] -> Aazo_2876 [nagZ] (indirect effect)

## Genes
  Aazo_2876: beta-N-acetylhexosaminidase [K01207; EC 3.2.1.52]
  Aazo_3955: cell division protein FtsI (penicillin-binding protein 3) [K03587; EC 3.4.16.4]
  Aazo_4703: penicillin-binding protein, 1A family [K05366; EC 2.4.99.28, 3.4.16.4]
  Aazo_3931: penicillin-binding protein 2 [K05515; EC 3.4.16.4]
  Aazo_0470: MFS transporter, PAT family, beta-lactamase induction signal transducer AmpG [K08218]
  Aazo_4223: beta-lactamase class A [K17836; EC 3.5.2.6]
  Aazo_1046: multidrug efflux pump [K18138]
